AGORA2 Clostridium paraputrificum ERR1022469: Fatty acid oxidation
Organism: Clostridium paraputrificum ERR1022469
9 reactions and 9 genes.

1. acetyl-CoA C-acyltransferase (butanoyl-CoA) (r), EC 2.3.1.16
   Acetyl-CoA + Butanoyl-CoA ⇌ 3-Oxohexanoyl-CoA + CoA  (cytosol)
   Genes: (ERR1022469.contigs.RAST.CDS.382 or ERR1022469.contigs.RAST.CDS.1535) or (ERR1022469.contigs.RAST.CDS.382 or ERR1022469.contigs.RAST.CDS.1535)

2. acetyl-CoA C-acyltransferase (hexanoyl-CoA) (r), EC 2.3.1.16
   Acetyl-CoA + Hexanoyl-CoA (n-C6:0CoA) ⇌ 3-Oxooctanoyl-CoA + CoA  (cytosol)
   Genes: ERR1022469.contigs.RAST.CDS.382 or ERR1022469.contigs.RAST.CDS.1535

3. acetyl-CoA C-acyltransferase (octanoyl-CoA) (r), EC 2.3.1.16
   Acetyl-CoA + Octanoyl-CoA (n-C8:0CoA) ⇌ 3-Oxodecanoyl-CoA + CoA  (cytosol)
   Genes: ERR1022469.contigs.RAST.CDS.1535 or ERR1022469.contigs.RAST.CDS.382

4. acetyl-CoA C-acyltransferase (decanoyl-CoA) (r), EC 2.3.1.16
   Acetyl-CoA + Decanoyl-CoA (n-C10:0CoA) ⇌ 3-Oxododecanoyl-CoA + CoA  (cytosol)
   Genes: ERR1022469.contigs.RAST.CDS.382 or ERR1022469.contigs.RAST.CDS.1535

5. acetyl-CoA C-acyltransferase (dodecanoyl-CoA) (r), EC 2.3.1.16
   Acetyl-CoA + Dodecanoyl-CoA (n-C12:0CoA) ⇌ 3-Oxotetradecanoyl-CoA + CoA  (cytosol)
   Genes: ERR1022469.contigs.RAST.CDS.1535 or ERR1022469.contigs.RAST.CDS.382

6. acetyl-CoA C-acyltransferase (tetradecanoyl-CoA) (r), EC 2.3.1.16
   Acetyl-CoA + Tetradecanoyl-CoA (n-C14:0CoA) ⇌ 3-oxopalmitoyl-CoA(4-) + CoA  (cytosol)
   Genes: ERR1022469.contigs.RAST.CDS.1535 or ERR1022469.contigs.RAST.CDS.382

7. Acetyl Coenzyme A Carboxylase, EC 6.4.1.2
   Acetyl-CoA + ATP + Bicarbonate → ADP + H+ + Malonyl-CoA + phosphate  (cytosol)
   Genes: ERR1022469.contigs.RAST.CDS.5424

8. Malonyl Coenzyme A-Acp Transacylase, EC 2.3.1.85
   acyl carrier protein + Malonyl-CoA ⇌ CoA + Malonyl-[acyl-carrier protein]  (cytosol)
   Genes: ERR1022469.contigs.RAST.CDS.810 or ERR1022469.contigs.RAST.CDS.5742

9. Acetyl Coenzyme A Acp Transacylase, EC 2.3.1.38
   acyl carrier protein + Acetyl-CoA ⇌ Acetyl-ACP + CoA  (cytosol)
   Genes: (ERR1022469.contigs.RAST.CDS.807 or ERR1022469.contigs.RAST.CDS.5745) and (ERR1022469.contigs.RAST.CDS.812 or ERR1022469.contigs.RAST.CDS.5740)